EMBL GEMs Microbacterium resistens NBRC 103078: Butanoate metabolism
Organism: Microbacterium resistens NBRC 103078
3 reactions and 3 genes.
The model file names no subsystems; reactions are grouped by the subsystem or pathway that their identifiers have in BiGG, VMH, KEGG or MetaCyc, so a group may be only a fragment of its pathway.

- NAD+ + R R 2 3 Butanediol ⇌ H+ + NADH + R Acetoin in the cytosol. R R  butanediol dehydrogenase (EC 1.1.1.4), encoded by WP_067243196.1.
- NAD+ + R Acetoin → H+ + NADH + Diacetyl in the cytosol. Acetoin dehydrogenase (EC 1.1.1.303), encoded by WP_067247792.1.
- CO2 + H2O ⇌ H+ + Bicarbonate in the cytosol. HCO3 equilibration reaction (EC 4.2.1.1), encoded by K8F61_RS01005 [WP_067250216_1] (can also be spontaneous).